5-phospho-alpha-D-ribose 1-diphosphate biosynthesis in Furnarius figulus

Class: Metabolic intermediate biosynthesis. Proteins placed by automatic annotation (unreviewed entries).

Sub-pathway: 5-phospho-alpha-D-ribose 1-diphosphate from D-ribose 5-phosphate (route I)
Step 1 of 1: ribose-phosphate diphosphokinase (EC 2.7.6.1). Genes: Prps2 (FURFIG_R02437, A0A7K5ARY1)
  D-ribose 5-phosphate + ATP = 5-phospho-alpha-D-ribose 1-diphosphate + AMP + H(+) [RHEA:15609]
